Organism: Volucribacter psittacicida. Proteins placed by automatic annotation (unreviewed entries).

Member: 6-carboxytetrahydropterin synthase (EC 4.1.2.50). Genes: EV694_0976 (A0A4R1FTH9)
  7,8-dihydroneopterin 3'-triphosphate + H2O = 6-carboxy-5,6,7,8-tetrahydropterin + triphosphate + acetaldehyde + 2 H(+) [RHEA:27966]
Member: 7-carboxy-7-deazaguanine synthase (EC 4.3.99.3). Genes: queE (EV694_0975, A0A4V2PBT2)
  6-carboxy-5,6,7,8-tetrahydropterin + H(+) = 7-carboxy-7-carbaguanine + NH4(+) [RHEA:27974]
Member: 7-cyano-7-deazaguanine synthase (EC 6.3.4.20). Genes: queC (EV694_0977, A0A4R1FUI6)
  7-carboxy-7-carbaguanine + NH4(+) + 2 ATP = 7-cyano-7-carbaguanine + 2 AMP + 2 diphosphate + 2 H(+) [RHEA:27982]

Pathway: 7-cyano-7-deazaguanine biosynthesis (purine metabolism) in Volucribacter psittacicida.
